5-phospho-alpha-D-ribose 1-diphosphate biosynthesis in Gemmata massiliana

Class: Metabolic intermediate biosynthesis. Proteins placed by automatic annotation (unreviewed entries).

Sub-pathway: 5-phospho-alpha-D-ribose 1-diphosphate from D-ribose 5-phosphate (route I)
Step 1 of 1: ribose-phosphate diphosphokinase (EC 2.7.6.1). Genes: prs (SOIL9_03320, A0A6P2DBC7)
  D-ribose 5-phosphate + ATP = 5-phospho-alpha-D-ribose 1-diphosphate + AMP + H(+) [RHEA:15609]
